Pathway: Cysteine and methionine metabolism - Orbus wheelerorum
KEGG pathway owh00270
Organism: Orbus wheelerorum (Prokaryotes > Bacteria > other Gammaproteobacteria > Orbus)
Derived from the reference map by orthology, which does not show that the pathway is active here.
Class: Metabolism > Amino acid metabolism

Cysteine and methionine are sulfur-containing amino acids. Cysteine is synthesized from serine through different pathways in different organism groups. In bacteria and plants, cysteine is converted from serine (via acetylserine) by transfer of hydrogen sulfide. In animals, methionine-derived homocysteine is used as sulfur source and its condensation product with serine (cystathionine) is converted to cysteine. Cysteine is metabolized to pyruvate in multiple routes. Methionine is an essential amino acid, which animals cannot synthesize. In bacteria and plants, methionine is synthesized from aspartate. S-Adenosylmethionine (SAM), synthesized from methionine and ATP, is a methyl group donor in many important transfer reactions including DNA methylation for regulation of gene expression. SAM may also be used to regenerate methionine in the methionine salvage pathway.

Methionine biosynthesis, aspartate => homoserine => methionine (module M00017, complete in this genome):
(1) L-Aspartate => 4-Phospho-L-aspartate. ATP + L-Aspartate <=> ADP + 4-Phospho-L-aspartate (R00480, EC 2.7.2.4). Catalysed by aspartate kinase: lysC (RHO14_10440); bifunctional aspartokinase / homoserine dehydrogenase 1: thrA (RHO14_12205).
(2) 4-Phospho-L-aspartate => L-Aspartate 4-semialdehyde. L-Aspartate 4-semialdehyde + Orthophosphate + NADP+ <=> 4-Phospho-L-aspartate + NADPH + H+ (R02291, EC 1.2.1.11). Catalysed by aspartate-semialdehyde dehydrogenase: asd (RHO14_00430).
(3) L-Aspartate 4-semialdehyde <=> L-Homoserine. L-Homoserine + NAD+ <=> L-Aspartate 4-semialdehyde + NADH + H+ (R01773, EC 1.1.1.3). Catalysed by bifunctional aspartokinase / homoserine dehydrogenase 1: thrA. Alternatively: L-Homoserine + NADP+ <=> L-Aspartate 4-semialdehyde + NADPH + H+ (R01775, EC 1.1.1.3). Catalysed by bifunctional aspartokinase / homoserine dehydrogenase 1: thrA.
(4) L-Homoserine <=> O-Succinyl-L-homoserine. Succinyl-CoA + L-Homoserine <=> CoA + O-Succinyl-L-homoserine (R01777, EC 2.3.1.46). Catalysed by homoserine O-succinyltransferase/O-acetyltransferase: metA (RHO14_01155).
(5) O-Succinyl-L-homoserine => L-Cystathionine. O-Succinyl-L-homoserine + L-Cysteine <=> L-Cystathionine + Succinate (R03260, EC 2.5.1.48). Catalysed by cystathionine gamma-synthase: metB (RHO14_02095).
(6) From the product of step 3: L-Homoserine => O-Phospho-L-homoserine. ATP + L-Homoserine <=> ADP + O-Phospho-L-homoserine (R01771, EC 2.7.1.39). Catalysed by homoserine kinase: thrB (RHO14_12200).
(7) O-Phospho-L-homoserine => L-Cystathionine. Reaction R13363. No gene is listed for this step.
(8) L-Cystathionine => L-Homocysteine. L-Cystathionine + H2O <=> L-Homocysteine + Ammonia + Pyruvate (R01286, EC 4.4.1.13). Catalysed by cysteine-S-conjugate beta-lyase: metC (RHO14_00725); cysteine-S-conjugate beta-lyase: RHO14_01020.
(9) L-Homocysteine => L-Methionine. 5-Methyltetrahydropteroyltri-L-glutamate + L-Homocysteine <=> Tetrahydropteroyltri-L-glutamate + L-Methionine (R04405, EC 2.1.1.14). Catalysed by 5-methyltetrahydropteroyltriglutamate--homocysteine methyltransferase: metE (RHO14_00460).

Cysteine biosynthesis, serine => cysteine (module M00021, complete in this genome):
(1) L-Serine <=> O-Acetyl-L-serine. L-Serine + Acetyl-CoA <=> O-Acetyl-L-serine + CoA (R00586, EC 2.3.1.30). Catalysed by serine O-acetyltransferase: cysE (RHO14_00180).
(2) O-Acetyl-L-serine + Hydrogen sulfide => L-Cysteine. O-Acetyl-L-serine + Hydrogen sulfide <=> L-Cysteine + Acetate (R00897, EC 2.5.1.47). Catalysed by cysteine synthase: cysK (RHO14_08390).

Cysteine biosynthesis, methionine => cysteine (module M00609, partly present):
(1) L-Methionine => S-Adenosyl-L-methionine. Orthophosphate + Diphosphate + S-Adenosyl-L-methionine <=> ATP + L-Methionine + H2O (R00177, EC 2.5.1.6). Catalysed by S-adenosylmethionine synthetase: metK (RHO14_11555).
(2) S-Adenosyl-L-methionine => S-Adenosyl-L-homocysteine. Reaction R10404. No gene is listed for this step.
(3) S-Adenosyl-L-homocysteine => S-Ribosyl-L-homocysteine. S-Adenosyl-L-homocysteine + H2O <=> S-Ribosyl-L-homocysteine + Adenine (R00194, EC 3.2.2.9). Catalysed by adenosylhomocysteine nucleosidase: mtnN (RHO14_04220).
(4) S-Ribosyl-L-homocysteine => L-Homocysteine. S-Ribosyl-L-homocysteine <=> (S)-4,5-Dihydroxypentane-2,3-dione + L-Homocysteine (R01291, EC 4.4.1.21). Catalysed by S-ribosylhomocysteine lyase: luxS (RHO14_09465).
(5) L-Homocysteine => L-Cystathionine. Reaction R10305. No gene is listed for this step.
(6) L-Cystathionine <=> L-Cysteine. Reaction R01001. No gene is listed for this step.

Further reactions:
  5'-Methylthioadenosine => 5-Methylthio-D-ribose. 5'-Methylthioadenosine + H2O <=> Adenine + 5-Methylthio-D-ribose (R01401, EC 3.2.2.9). Catalysed by adenosylhomocysteine nucleosidase: mtnN.
  5'-Methylthioadenosine => S-Methyl-5-thio-D-ribose 1-phosphate. 5'-Methylthioadenosine + Orthophosphate <=> Adenine + S-Methyl-5-thio-D-ribose 1-phosphate (R01402, EC 2.4.2.28). Catalysed by purine-nucleoside/S-methyl-5'-thioadenosine phosphorylase / adenosine deaminase: pgeF (RHO14_04145).
  4-Methylthio-2-oxobutanoic acid => L-Methionine. 4-Methylthio-2-oxobutanoic acid + L-Glutamate <=> L-Methionine + 2-Oxoglutarate (R07396, EC 2.6.1.57). Catalysed by aromatic-amino-acid transaminase: RHO14_10585.
  5'-Methylthioadenosine => 5'-S-Methyl-5'-thioinosine. 5'-Methylthioadenosine + H2O <=> 5'-S-Methyl-5'-thioinosine + Ammonia (R09660, EC 3.5.4.31). Catalysed by 5-methylthioadenosine/S-adenosylhomocysteine deaminase: RHO14_10865.
  L-Homocysteine => L-Methionine. S-Methyl-L-methionine + L-Homocysteine <=> 2 L-Methionine (R11063, EC 2.1.1.10). Catalysed by homocysteine S-methyltransferase: mmuM (RHO14_09130).
  S-Inosyl-L-homocysteine => S-Adenosyl-L-homocysteine. S-Adenosyl-L-homocysteine + H2O <=> S-Inosyl-L-homocysteine + Ammonia (R00193, EC 3.5.4.28). Catalysed by 5-methylthioadenosine/S-adenosylhomocysteine deaminase: RHO14_10865.
  L-Homoserine => O-Acetyl-L-homoserine. Acetyl-CoA + L-Homoserine <=> CoA + O-Acetyl-L-homoserine (R01776, EC 2.3.1.31). Catalysed by homoserine O-succinyltransferase/O-acetyltransferase: metA.
  O-Acetyl-L-homoserine => L-Homocysteine. O-Acetyl-L-homoserine + Thiosulfate + Thioredoxin + H+ <=> L-Homocysteine + Sulfite + Thioredoxin disulfide + Acetate (R02026). Catalysed by cystathionine gamma-synthase: metB.
  O-Acetyl-L-homoserine => L-Cystathionine. O-Acetyl-L-homoserine + L-Cysteine <=> L-Cystathionine + Acetate (R03217, EC 2.5.1.48). Catalysed by cystathionine gamma-synthase: metB.
  O-Succinyl-L-homoserine => 2-Oxobutanoate. O-Succinyl-L-homoserine + H2O <=> 2-Oxobutanoate + Succinate + Ammonia (R00999, EC 2.5.1.48). Catalysed by cystathionine gamma-synthase: metB.
  2-Oxobutanoate <=> (S)-2-Aminobutanoate. (S)-2-Aminobutanoate + 2-Oxoglutarate <=> 2-Oxobutanoate + L-Glutamate (R10991, EC 2.6.1.42). Catalysed by branched-chain amino acid aminotransferase: RHO14_03990.
  (S)-2-Aminobutanoate => gamma-L-Glutamyl-L-2-aminobutyrate. ATP + L-Glutamate + (S)-2-Aminobutanoate <=> ADP + Orthophosphate + gamma-L-Glutamyl-L-2-aminobutyrate (R10993, EC 6.3.2.2). Catalysed by glutamate---cysteine ligase: gshA (RHO14_05795).
  O-Succinyl-L-homoserine => L-Homocysteine. O-Succinyl-L-homoserine + Hydrogen sulfide <=> L-Homocysteine + Succinate (R01288, EC 2.5.1.48). Catalysed by cystathionine gamma-synthase: metB.
  L-Cysteine <=> Pyruvate. L-Cysteine + H2O <=> Hydrogen sulfide + Pyruvate + Ammonia (R00782, EC 4.4.1.13). Catalysed by cysteine-S-conjugate beta-lyase: metC; cysteine-S-conjugate beta-lyase: RHO14_01020.
  3-Sulfino-L-alanine => 3-Sulfinylpyruvate. 3-Sulfino-L-alanine + 2-Oxoglutarate <=> 3-Sulfinylpyruvate + L-Glutamate (R02619, EC 2.6.1.1). Catalysed by aspartate aminotransferase: RHO14_00295.
  L-Cysteine <=> Mercaptopyruvate. L-Cysteine + 2-Oxoglutarate <=> Mercaptopyruvate + Glutamate (R00896, EC 2.6.1.1). Catalysed by aspartate aminotransferase: RHO14_00295.
  L-Cysteate <=> 3-Sulfopyruvate. L-Cysteate + 2-Oxoglutarate <=> 3-Sulfopyruvate + L-Glutamate (R02433, EC 2.6.1.1). Catalysed by aspartate aminotransferase: RHO14_00295.
  L-Cysteine <=> D-Cysteine (R00903, EC 5.1.1.10). Catalysed by amino-acid racemase: RHO14_05790.
  L-Cystine => Thiocysteine. L-Cystine + H2O <=> Pyruvate + Ammonia + Thiocysteine (R02408, EC 4.4.1.13). Catalysed by cysteine-S-conjugate beta-lyase: metC; cysteine-S-conjugate beta-lyase: RHO14_01020.
  L-Serine => Dehydroalanine. L-Serine <=> Dehydroalanine + H2O (R00590, EC 4.3.1.17). Catalysed by L-serine dehydratase: RHO14_00335.
  O-Phospho-L-serine <=> 3-Phosphonooxypyruvate. O-Phospho-L-serine + 2-Oxoglutarate <=> 3-Phosphonooxypyruvate + L-Glutamate (R04173, EC 2.6.1.52). Catalysed by phosphoserine aminotransferase: serC (RHO14_04850).
  3-Phosphonooxypyruvate <=> 3-Phospho-D-glycerate. 3-Phospho-D-glycerate + NAD+ <=> 3-Phosphonooxypyruvate + NADH + H+ (R01513, EC 1.1.1.95). Catalysed by D-3-phosphoglycerate dehydrogenase / 2-oxoglutarate reductase: serA (RHO14_00530).
  O-Phospho-L-serine => L-Cysteine. O-Phospho-L-serine + Hydrogen sulfide <=> L-Cysteine + Orthophosphate (R07274, EC 2.5.1.47). Catalysed by cysteine synthase: cysK.

Modules complete in this genome:
  Cysteine biosynthesis, serine => cysteine (M00021)
  Methionine biosynthesis, aspartate => homoserine => methionine (M00017)
